MapMan bin: Photosynthesis > photophosphorylation > photosystem I > LHC-I complex > component LHCa6
Species: Cucumis sativus
Database: MapMan bin assignment (MapMan store resource 536)
Identifier: 1.1.4.1.6
Parent bin: Photosynthesis > photophosphorylation > photosystem I > LHC-I complex

Genes assigned to this bin (1):
- csav3_1g041230
